Organism: Gossypium hirsutum
Source: MapMan bin assignment (PLAZA 5.0)

Genes assigned to this bin (2):
- Gohir.D07G229100
- Gohir.A07G222400

MapMan bin: Coenzyme metabolism > tetrapyrrol biosynthesis > siroheme biosynthesis > sirohydrochlorin ferrochelatase
Identifier: 7.12.3.2
Parent bin: Coenzyme metabolism > tetrapyrrol biosynthesis > siroheme biosynthesis
